# Sulfur metabolism - Kribbella sp. CA-293567
KEGG pathway kri00920
Organism: Kribbella sp. CA-293567 (Prokaryotes > Bacteria > Actinomycetota > Kribbella)
Derived from the reference map by orthology, which does not show that the pathway is active here.
Only part of this genome's gene assignments is listed here.
Class: Metabolism > Energy metabolism

[Assimilatory sulfate reduction, sulfate => H2S (module M00176, complete in this genome)]
1. Sulfate <=> Adenylyl sulfate. ATP + Sulfate <=> Diphosphate + Adenylyl sulfate (R00529, EC 2.7.7.4). Catalysed by sulfate adenylyltransferase subunit 1: OX958_12540; sulfate adenylyltransferase subunit 2: cysD (OX958_12545), cysD (OX958_17735).
2. Adenylyl sulfate => 3'-Phosphoadenylyl sulfate. ATP + Adenylyl sulfate <=> ADP + 3'-Phosphoadenylyl sulfate (R00509, EC 2.7.1.25). Catalysed by adenylylsulfate kinase: cysC (OX958_12550).
3. 3'-Phosphoadenylyl sulfate => Sulfite. Reaction R02021.
4. Sulfite <=> Hydrogen sulfide. Hydrogen sulfide + 6 Oxidized ferredoxin + 3 H2O <=> Sulfite + 6 Reduced ferredoxin + 6 H+ (R00859, EC 1.8.7.1). Catalysed by sulfite reductase (ferredoxin): OX958_17745.

[Further reactions]
Thiosulfate => Sulfite. Thiosulfate + Cyanide ion <=> Sulfite + Thiocyanate (R01931, EC 2.8.1.1). Catalysed by thiosulfate/3-mercaptopyruvate sulfurtransferase: OX958_18555, OX958_32055.
Alkanesulfonate => Sulfite. Alkanesulfonate + Reduced FMN + Oxygen <=> Aldehyde + FMN + Sulfite + H2O (R07210, EC 1.14.14.5). Catalysed by FMN reductase: OX958_35095.
Methanesulfonic acid => Sulfite. Methanesulfonic acid + Reduced FMN + Oxygen <=> FMN + Sulfite + H2O + Formaldehyde (R10206, EC 1.14.14.34, 1.14.14.5). Catalysed by FMN reductase: OX958_35095.

[Modules complete in this genome]
Assimilatory sulfate reduction, sulfate => H2S (M00176)
